Sulfur metabolism - Kosakonia styphnolobii
KEGG pathway ksy00920
Organism: Kosakonia styphnolobii (Prokaryotes > Bacteria > Enterobacteria > Kosakonia)
Genes are placed on KEGG's reference pathway by orthology. The organism may not use every step.
Only part of this genome's gene assignments is listed here.
Class: Metabolism > Energy metabolism

Sulfur is an essential element for life and the metabolism of organic sulfur compounds plays an important role in the global sulfur cycle. Sulfur occurs in various oxidation states ranging from +6 in sulfate to -2 in sulfide (H2S). Sulfate reduction can occur in both an energy consuming assimilatory pathway and an energy producing dissimilatory pathway. The assimilatory pathway, which is found in a wide range of organisms, produces reduced sulfur compounds for the biosynthesis of S-containing amino acids and does not lead to direct excretion of sulfide. In the dissimilatory pathway, which is restricted to obligatory anaerobic bacterial and archaeal lineages, sulfate (or sulfur) is the terminal electron acceptor of the respiratory chain producing large quantities of inorganic sulfide. Both pathways start from the activation of sulfate by reaction with ATP to form adenylyl sulfate (APS). In the assimilatory pathway APS is converted to 3'-phosphoadenylyl sulfate (PAPS) and then reduced to sulfite, and sulfite is further reduced to sulfide by the assimilatory sulfite reductase. In the dissimilatory pathway APS is directly reduced to sulfite, and sulfite is further reduced to sulfide by the dissimilatory sulfite reductase. The capacity for oxidation of sulfur is quite widespread among bacteria and archaea, comprising phototrophs and chemolithoautotrophs. The SOX (sulfur-oxidation) system is a well-known sulfur oxidation pathway and is found in both photosynthetic and non-photosynthetic sulfur-oxidizing bacteria. Green sulfur bacteria and purple sulfur bacteria carry out anoxygenic photosynthesis with reduced sulfur compounds such as sulfide and elemental sulfur, as well as thiosulfate (in some species with the SOX system), as the electron donor for photoautotrophic growth. In some chemolithoautotrophic sulfur oxidizers (such as Thiobacillus denitrificans), it has been suggested that dissimilatory sulfur reduction enzymes operate in the reverse direction, forming a sulfur oxidation pathway from sulfite to APS and then to sulfate.

## Reactions
* Sulfate <=> Adenylyl sulfate. ATP + Sulfate <=> Diphosphate + Adenylyl sulfate (R00529, EC 2.7.7.4). Catalysed by sulfate adenylyltransferase subunit 2: cysD (Q5705_16665).
* Adenylyl sulfate => 3'-Phosphoadenylyl sulfate. ATP + Adenylyl sulfate <=> ADP + 3'-Phosphoadenylyl sulfate (R00509, EC 2.7.1.25). Catalysed by adenylylsulfate kinase: cysC (Q5705_16655).
* Sulfite <=> Hydrogen sulfide. Hydrogen sulfide + 3 NADP+ + 3 H2O <=> Sulfite + 3 NADPH + 3 H+ (R00858, EC 1.8.1.2). Catalysed by sulfite reductase (NADPH) flavoprotein alpha-component: cysJ (Q5705_09065); sulfite reductase (NADPH) hemoprotein beta-component: cysI (Q5705_09070).
* L-Serine => O-Acetyl-L-serine. L-Serine + Acetyl-CoA <=> O-Acetyl-L-serine + CoA (R00586, EC 2.3.1.30). Catalysed by serine O-acetyltransferase: cysE (Q5705_06125).
* 3'-Phosphoadenylyl sulfate => Adenylyl sulfate. 3'-Phosphoadenylyl sulfate + H2O <=> Adenylyl sulfate + Orthophosphate (R00508, EC 3.1.3.7). Catalysed by 3'(2'), 5'-bisphosphate nucleotidase: cysQ (Q5705_11135).

## Other genes on the map
* Q5705_19915: ABC transporter substrate-binding protein [K15553]
